germacrene biosynthesis

Organism: Solanum pennellii
Source: SpennelliiCyc enzyme list, placed on PMN pathways by enzyme name (computationally predicted pathway/genome database)

Identifier: PWY-5733
Synonyms: germacrene pathway
Pathway class: Sesquiterpenoid Biosynthesis
Linked pathways: germacrene A -> costunolide biosynthesis I; (2E,6E)-farnesyl diphosphate -> trans, trans-farnesyl diphosphate biosynthesis
Expected taxonomic range: Magnoliopsida
Expected taxonomic range: Magnoliopsida
References: PMID 14756770, 16839518, 9701594, 12127586, 9482865, 12031443

Summary (from the reference record of this pathway):
Germacrenes are the bitter sesquiterpene olefins produced by a number of plants as compounds that possess antifeedant, antimicrobial and insecticidal properties and they are also insect pheromones. There are 4 known types of germacrenes, germacrene A, (E,E)-germacrene B, germacrene C, (-)-germacrene D, which are unstable due to their susceptibility to proton-induced cyclization towards α-selinen and β-selinene [PMID 9701594]. Most of these compounds can exist as enantiomers. germacrene A is postulated to be an intermediate bound to sesquiterpene cyclase in biosynthesis of patchoulol, aristolochene, capsidiol and vetispiradiene. (-)-germacrene D role in insect response studies shows that, the insect neurons targetting this compound, is highly selective for it amongst a host of similar compounds and conveys the significance of compounds as biological signals to the insects. Germacrene synthases, the specific sesquiterpene synthase that cyclizes (2E,6E)-farnesyl diphosphate into germacrenes have been isolated from a number of plants including, Solidago canadensis [PMID 12127586], Solanum lycopersicum [PMID 9482865], Lactuca sativa [PMID 12031443] and others. The enantiomeric-specific synthases produce different enantiomeric products [PMID 16839518]. The biosynthesis of these compounds involves stereoselective oxidizing enzymes that might be useful as catalysts in organic syntheses [PMID 9701594]. Active site modification and mutagenesis studies show that subtle changes in the active site residues are necessary for carrying out the synthesis of enantiomeric germacrenes [PMID 12127586].

Reactions in order:
1. (2E,6E)-farnesyl diphosphate => (E,E)-germacrene B + diphosphate (EC 4.2.3.71; RXN-8553)
   no enzyme is linked to this step in the database
2. (2E,6E)-farnesyl diphosphate => germacrene C + diphosphate (EC 4.2.3.60; RXN-8561)
   no enzyme is linked to this step in the database
3. (2E,6E)-farnesyl diphosphate => (-)-germacrene D + diphosphate (EC 4.2.3.75; RXN-8562)
   enzyme: (+)-germacrene D synthase, encoded by Sopen07g004610
   enzyme: germacrene D synthase, encoded by Sopen06g016310, Sopen06g019970, Sopen06g019990, Sopen06g020030, Sopen06g020040, Sopen06g020150, Sopen06g020300
4. (2E,6E)-farnesyl diphosphate => (+)-germacrene D + diphosphate (EC 4.2.3.77; RXN-8939)
   enzyme: (+)-germacrene D synthase, encoded by Sopen07g004610
   enzyme: germacrene D synthase, encoded by Sopen06g016310, Sopen06g019970, Sopen06g019990, Sopen06g020030, Sopen06g020040, Sopen06g020150, Sopen06g020300
5. (2E,6E)-farnesyl diphosphate => (+)-(R)-germacrene-A + diphosphate (EC 4.2.3.23; RXN-11527)
   no enzyme is linked to this step in the database

Genes (8): Sopen07g004610, Sopen06g016310, Sopen06g019970, Sopen06g019990, Sopen06g020030, Sopen06g020040, Sopen06g020150, Sopen06g020300
